# Cysteine and methionine metabolism - Photorhabdus akhurstii
KEGG pathway pakh00270
Organism: Photorhabdus akhurstii (Prokaryotes > Bacteria > Enterobacteria > Photorhabdus)
The steps and any description are KEGG's general ones. This genome's genes are matched to them by orthology.
Class: Metabolism > Amino acid metabolism

Methionine biosynthesis, aspartate => homoserine => methionine (module M00017, complete in this genome):
1. L-Aspartate => 4-Phospho-L-aspartate. ATP + L-Aspartate <=> ADP + 4-Phospho-L-aspartate (R00480, EC 2.7.2.4). Catalysed by aspartate kinase: B0X70_02485; bifunctional aspartokinase / homoserine dehydrogenase 1: B0X70_03340; bifunctional aspartokinase / homoserine dehydrogenase 2: metL (B0X70_24115).
2. 4-Phospho-L-aspartate => L-Aspartate 4-semialdehyde. L-Aspartate 4-semialdehyde + Orthophosphate + NADP+ <=> 4-Phospho-L-aspartate + NADPH + H+ (R02291, EC 1.2.1.11). Catalysed by aspartate-semialdehyde dehydrogenase: B0X70_00040.
3. L-Aspartate 4-semialdehyde <=> L-Homoserine. L-Homoserine + NAD+ <=> L-Aspartate 4-semialdehyde + NADH + H+ (R01773, EC 1.1.1.3). Catalysed by bifunctional aspartokinase / homoserine dehydrogenase 1: B0X70_03340; bifunctional aspartokinase / homoserine dehydrogenase 2: metL. Alternatively: L-Homoserine + NADP+ <=> L-Aspartate 4-semialdehyde + NADPH + H+ (R01775, EC 1.1.1.3). Catalysed by bifunctional aspartokinase / homoserine dehydrogenase 1: B0X70_03340; bifunctional aspartokinase / homoserine dehydrogenase 2: metL.
4. L-Homoserine <=> O-Succinyl-L-homoserine. Succinyl-CoA + L-Homoserine <=> CoA + O-Succinyl-L-homoserine (R01777, EC 2.3.1.46). Catalysed by homoserine O-succinyltransferase/O-acetyltransferase: B0X70_02400.
5. O-Succinyl-L-homoserine => L-Cystathionine. O-Succinyl-L-homoserine + L-Cysteine <=> L-Cystathionine + Succinate (R03260, EC 2.5.1.48). Catalysed by cystathionine gamma-synthase: B0X70_24120.
6. From the product of step 3: L-Homoserine => O-Phospho-L-homoserine. ATP + L-Homoserine <=> ADP + O-Phospho-L-homoserine (R01771, EC 2.7.1.39). Catalysed by homoserine kinase: B0X70_03345.
7. O-Phospho-L-homoserine => L-Cystathionine. Reaction R13363. No gene is listed for this step.
8. L-Cystathionine => L-Homocysteine. L-Cystathionine + H2O <=> L-Homocysteine + Ammonia + Pyruvate (R01286, EC 4.4.1.13). Catalysed by cysteine-S-conjugate beta-lyase: B0X70_19725.
9. L-Homocysteine => L-Methionine. 5-Methyltetrahydropteroyltri-L-glutamate + L-Homocysteine <=> Tetrahydropteroyltri-L-glutamate + L-Methionine (R04405, EC 2.1.1.14). Catalysed by 5-methyltetrahydropteroyltriglutamate--homocysteine methyltransferase: B0X70_22400.

Cysteine biosynthesis, homocysteine + serine => cysteine (module M00338, complete in this genome):
1. L-Serine + L-Homocysteine => L-Cystathionine. L-Serine + L-Homocysteine <=> L-Cystathionine + H2O (R01290, EC 4.2.1.22). Catalysed by cystathionine beta-synthase: B0X70_03150.
2. L-Cystathionine <=> L-Cysteine. L-Cystathionine + H2O <=> L-Cysteine + Ammonia + 2-Oxobutanoate (R01001, EC 4.4.1.1). Catalysed by cystathionine gamma-lyase: B0X70_03145.

Cysteine biosynthesis, methionine => cysteine (module M00609, partly present):
1. L-Methionine => S-Adenosyl-L-methionine. Orthophosphate + Diphosphate + S-Adenosyl-L-methionine <=> ATP + L-Methionine + H2O (R00177, EC 2.5.1.6). Catalysed by S-adenosylmethionine synthetase: B0X70_18555.
2. S-Adenosyl-L-methionine => S-Adenosyl-L-homocysteine. Reaction R10404. No gene is listed for this step.
3. S-Adenosyl-L-homocysteine => S-Ribosyl-L-homocysteine. S-Adenosyl-L-homocysteine + H2O <=> S-Ribosyl-L-homocysteine + Adenine (R00194, EC 3.2.2.9). Catalysed by adenosylhomocysteine nucleosidase: B0X70_04880.
4. S-Ribosyl-L-homocysteine => L-Homocysteine. S-Ribosyl-L-homocysteine <=> (S)-4,5-Dihydroxypentane-2,3-dione + L-Homocysteine (R01291, EC 4.4.1.21). Catalysed by S-ribosylhomocysteine lyase: B0X70_06365.
5. L-Homocysteine => L-Cystathionine. Reaction R10305. No gene is listed for this step.
6. L-Cystathionine <=> L-Cysteine. Reaction R01001 (B0X70_03145), as in step 2 of module M00338.

Further reactions:
S-Adenosyl-L-methionine => S-Adenosylmethioninamine. S-Adenosyl-L-methionine + H+ <=> S-Adenosylmethioninamine + CO2 (R00178, EC 4.1.1.50). Catalysed by S-adenosylmethionine decarboxylase: B0X70_04635.
S-Adenosylmethioninamine => 5'-Methylthioadenosine. S-Adenosylmethioninamine + Putrescine <=> 5'-Methylthioadenosine + Spermidine (R01920, EC 2.5.1.16). Catalysed by spermidine synthase: B0X70_04640.
5'-Methylthioadenosine => 5-Methylthio-D-ribose. 5'-Methylthioadenosine + H2O <=> Adenine + 5-Methylthio-D-ribose (R01401, EC 3.2.2.9). Catalysed by adenosylhomocysteine nucleosidase: B0X70_04880.
5'-Methylthioadenosine => S-Methyl-5-thio-D-ribose 1-phosphate. 5'-Methylthioadenosine + Orthophosphate <=> Adenine + S-Methyl-5-thio-D-ribose 1-phosphate (R01402, EC 2.4.2.28). Catalysed by purine-nucleoside/S-methyl-5'-thioadenosine phosphorylase / adenosine deaminase: B0X70_06445.
4-Methylthio-2-oxobutanoic acid => L-Methionine. 4-Methylthio-2-oxobutanoic acid + L-Glutamate <=> L-Methionine + 2-Oxoglutarate (R07396, EC 2.6.1.57). Catalysed by aromatic-amino-acid transaminase: B0X70_02605.
S-Adenosyl-L-methionine => S-Adenosyl-L-homocysteine. S-Adenosyl-L-methionine + DNA cytosine <=> S-Adenosyl-L-homocysteine + 5-Methylcytosine in DNA (R04858, EC 2.1.1.37). Catalysed by DNA (cytosine-5)-methyltransferase 1: B0X70_22450, B0X70_22515, B0X70_24480.
L-Serine <=> O-Acetyl-L-serine. L-Serine + Acetyl-CoA <=> O-Acetyl-L-serine + CoA (R00586, EC 2.3.1.30). Catalysed by serine O-acetyltransferase: B0X70_24735.
Methanethiol => L-Methionine. O-Acetyl-L-homoserine + Methanethiol <=> L-Methionine + Acetate (R00651, EC 2.5.1.49). Catalysed by O-acetylhomoserine (thiol)-lyase: B0X70_17850.
L-Homoserine => O-Acetyl-L-homoserine. Acetyl-CoA + L-Homoserine <=> CoA + O-Acetyl-L-homoserine (R01776, EC 2.3.1.31). Catalysed by homoserine O-succinyltransferase/O-acetyltransferase: B0X70_02400.
O-Acetyl-L-homoserine => L-Homocysteine. O-Acetyl-L-homoserine + Hydrogen sulfide <=> L-Homocysteine + Acetate (R01287, EC 2.5.1.49). Catalysed by O-acetylhomoserine (thiol)-lyase: B0X70_17850.
O-Acetyl-L-homoserine => L-Homocysteine. O-Acetyl-L-homoserine + Thiosulfate + Thioredoxin + H+ <=> L-Homocysteine + Sulfite + Thioredoxin disulfide + Acetate (R02026). Catalysed by cystathionine gamma-synthase: B0X70_24120; O-acetylhomoserine (thiol)-lyase: B0X70_17850.
O-Acetyl-L-homoserine => L-Cystathionine. O-Acetyl-L-homoserine + L-Cysteine <=> L-Cystathionine + Acetate (R03217, EC 2.5.1.48). Catalysed by cystathionine gamma-synthase: B0X70_24120.
O-Succinyl-L-homoserine => 2-Oxobutanoate. O-Succinyl-L-homoserine + H2O <=> 2-Oxobutanoate + Succinate + Ammonia (R00999, EC 2.5.1.48). Catalysed by cystathionine gamma-synthase: B0X70_24120.
2-Oxobutanoate <=> (S)-2-Aminobutanoate. (S)-2-Aminobutanoate + 2-Oxoglutarate <=> 2-Oxobutanoate + L-Glutamate (R10991, EC 2.6.1.42). Catalysed by branched-chain amino acid aminotransferase: B0X70_07390, B0X70_15565, B0X70_23670.
(S)-2-Aminobutanoate => gamma-L-Glutamyl-L-2-aminobutyrate. ATP + L-Glutamate + (S)-2-Aminobutanoate <=> ADP + Orthophosphate + gamma-L-Glutamyl-L-2-aminobutyrate (R10993, EC 6.3.2.2). Catalysed by glutamate---cysteine ligase: B0X70_06360.
O-Succinyl-L-homoserine => L-Homocysteine. O-Succinyl-L-homoserine + Hydrogen sulfide <=> L-Homocysteine + Succinate (R01288, EC 2.5.1.48). Catalysed by cystathionine gamma-synthase: B0X70_24120.
L-Cysteine <=> Pyruvate. L-Cysteine + H2O <=> Hydrogen sulfide + Pyruvate + Ammonia (R00782, EC 4.4.1.1, 4.4.1.13, 4.4.1.28). Catalysed by cystathionine gamma-lyase: B0X70_03145; cysteine-S-conjugate beta-lyase: B0X70_19725; L-cysteine desulfidase: B0X70_19230.
3-Sulfino-L-alanine => 3-Sulfinylpyruvate. 3-Sulfino-L-alanine + 2-Oxoglutarate <=> 3-Sulfinylpyruvate + L-Glutamate (R02619, EC 2.6.1.1). Catalysed by aspartate aminotransferase: B0X70_08965.
Mercaptopyruvate => Pyruvate. Mercaptopyruvate + Thioredoxin <=> Hydrogen sulfide + Pyruvate + Thioredoxin disulfide (R03105, EC 2.8.1.2). Catalysed by thiosulfate/3-mercaptopyruvate sulfurtransferase: B0X70_07905.
L-Cysteine <=> Mercaptopyruvate. L-Cysteine + 2-Oxoglutarate <=> Mercaptopyruvate + Glutamate (R00896, EC 2.6.1.1). Catalysed by aspartate aminotransferase: B0X70_08965.
L-Cysteate <=> 3-Sulfopyruvate. L-Cysteate + 2-Oxoglutarate <=> 3-Sulfopyruvate + L-Glutamate (R02433, EC 2.6.1.1). Catalysed by aspartate aminotransferase: B0X70_08965.
L-Cystine => Thiocysteine. L-Cystine + H2O <=> Pyruvate + Ammonia + Thiocysteine (R02408, EC 4.4.1.1, 4.4.1.13). Catalysed by cystathionine gamma-lyase: B0X70_03145; cysteine-S-conjugate beta-lyase: B0X70_19725.
O-Phospho-L-serine <=> 3-Phosphonooxypyruvate. O-Phospho-L-serine + 2-Oxoglutarate <=> 3-Phosphonooxypyruvate + L-Glutamate (R04173, EC 2.6.1.52). Catalysed by phosphoserine aminotransferase: B0X70_08425.
3-Phosphonooxypyruvate <=> 3-Phospho-D-glycerate. 3-Phospho-D-glycerate + NAD+ <=> 3-Phosphonooxypyruvate + NADH + H+ (R01513, EC 1.1.1.95). Catalysed by D-3-phosphoglycerate dehydrogenase / 2-oxoglutarate reductase: B0X70_18190.
L-Methionine S-oxide => L-Methionine. L-Methionine + Thioredoxin disulfide + H2O <=> L-Methionine S-oxide + Thioredoxin (R02025, EC 1.8.4.14). Catalysed by L-methionine (R)-S-oxide reductase: B0X70_13680.
(2R)-3-Sulfolactate <=> 3-Sulfopyruvate. (2R)-3-Sulfolactate + NAD+ <=> 3-Sulfopyruvate + NADH + H+ (R07136, EC 1.1.1.37). Catalysed by malate dehydrogenase: B0X70_22900.

Other genes on the map:
B0X70_07090: cysteine synthase
B0X70_07070: cysteine synthase

Modules complete in this genome:
Cysteine biosynthesis, serine => cysteine (M00021)
Cysteine biosynthesis, homocysteine + serine => cysteine (M00338)
Methionine biosynthesis, aspartate => homoserine => methionine (M00017)
